Glycerophospholipid metabolism in Clostridium scatologenes

Class: Membrane lipid metabolism. Proteins placed by automatic annotation (unreviewed entries).

Member: glycerol-3-phosphate dehydrogenase [NAD(P)(+)] (EC 1.1.1.94); glycerol-3-phosphate dehydrogenase (NAD(+)) (EC 1.1.1.8). Genes: gpsA (CSCA_2849, A0A0E3K0L9)
  sn-glycerol 3-phosphate + NAD(+) = dihydroxyacetone phosphate + NADH + H(+) [RHEA:11092]
  sn-glycerol 3-phosphate + NADP(+) = dihydroxyacetone phosphate + NADPH + H(+) [RHEA:11096]
